Organism: Aegilops tauschii
Source: MapMan bin assignment (PLAZA 5.0)

Genes assigned to this bin (3):
- AET2Gv20903800
- AET3Gv20824800
- AET6Gv20637500

MapMan bin: Cell wall organisation > cutin and suberin > cuticular lipid formation > fatty acyl omega-hydroxylase (CYP86A)
Identifier: 21.9.1.1
Parent bin: Cell wall organisation > cutin and suberin > cuticular lipid formation
